Clusters of the STRING functional association network
Organism: Helianthus annuus

Mitochondrial RNA 3-end processing, and Strictosidine synthase: A0A251RQW7, A0A251RXN4, A0A251S0E3, A0A251S7I1, A0A251SD95, A0A251SR35, SS2, A0A251SUD9, A0A251T8T4, A0A251TRQ4, STSY, A0A251UB65, RIF10, A0A251UVU7, A0A251V1P6, A0A251V305, A0A251V607, A0A251V692, A0A251VHD3
Strictosidine synthase, and DEAD/DEAH box helicase: A0A251S0E3, SS2, A0A251SUD9, A0A251T8T4, A0A251V692, A0A251VHD3
Nonaspanin (TM9SF): A0A251SBQ6, A0A251SI67, A0A251SZE6, A0A251TQ31, A0A251TXT8, A0A251U5D8, A0A251UB16, A0A251UBN7, A0A251V5Q4, A0A251VF77
Nonaspanin (TM9SF), and PORR family: A0A251SBQ6, A0A251SZE6, A0A251TQ31, A0A251UB16, A0A251VF77
Mixed, incl. UNC-50 family, and Rer1 family: A0A251RYI5, A0A251RYM6, RER1, A0A251SK38, A0A251T0F8, A0A251T7I3, UNC50, A0A251TXL0, ZCW7, A0A251UAM7, A0A251UDI9, A0A251UJN0, A0A251UMR6, A0A251UMW2, A0A251UYC3
Mixed, incl. UNC-50 family, and Rer1 family: A0A251RYI5, RER1, A0A251SK38, A0A251T0F8, UNC50, A0A251TXL0, ZCW7, A0A251UJN0, A0A251UMR6, A0A251UYC3
UNC-50 family, and Rer1 family: A0A251RYI5, RER1, UNC50, ZCW7, A0A251UMR6
Mixed, incl. Domain in the RNA-binding Lupus La protein, and Zinc-binding: A0A251RPX8, A0A251S3P4, A0A251SE21, A0A251SGY0, A0A251SNH3, NCS, A0A251SVB9, A0A251TU15, A0A251TVK6, A0A251TVS6, A0A251TYL6, A0A251UJW9, A0A251UYY4, A0A251UZF4, A0A251VFY6, A0A251VHY9, A0A251VI40, BEV1K, A0A251VR96, A0A251VRP6
Domain in the RNA-binding Lupus La protein, and CaM pathway: A0A251S3P4, A0A251SE21, A0A251SGY0, A0A251SNH3, A0A251TU15, A0A251TVK6, A0A251UJW9, A0A251UYY4, A0A251VR96, A0A251VRP6
Domain in the RNA-binding Lupus La protein, and Zinc-binding: A0A251S3P4, A0A251SE21, A0A251TU15, A0A251VR96, A0A251VRP6
Domain in the RNA-binding Lupus La protein, and CaM pathway: A0A251SGY0, A0A251SNH3, A0A251TVK6, A0A251UJW9, A0A251UYY4
Mixed, incl. Lipid phosphatase activity, and Domain in the RNA-binding Lupus La protein: A0A251RPX8, A0A251TVS6, A0A251UZF4, A0A251VHY9, BEV1K
Mixed, incl. SNARE associated Golgi protein, and Tryptophan/tyrosine permease family: A0A251RP27, A0A251S1T1, A0A251S6R6, A0A251S7I2, A0A251S9Y8, A0A251SQN6, A0A251SU34, A0A251SV89, A0A251SW22, A0A251SX19, A0A251T7X9, A0A251T9B1, A0A251TB50, A0A251TGW4, A0A251TID2, A0A251TJ26, A0A251TT35, A0A251TUZ2, A0A251TW64, A0A251TXP1, A0A251TXQ9, A0A251TYL0, A0A251U0V2, A0A251UCA7, A0A251UIA9, A0A251UPG4, ATRBP1, A0A251UQI3, A0A251V0R6, A0A251V984, A0A251VB60, A0A251VDJ3, QTRD1, TGT, A0A251VG48, A0A251VGP3, A0A251VJ41, A0A251VPF1
Mixed, incl. SNARE associated Golgi protein, and Queuine tRNA-ribosyltransferase: A0A251S1T1, A0A251SU34, A0A251SW22, A0A251T7X9, A0A251T9B1, A0A251TB50, A0A251TGW4, A0A251TT35, A0A251TUZ2, A0A251TW64, A0A251UCA7, A0A251UIA9, A0A251UPG4, ATRBP1, A0A251UQI3, A0A251V0R6, A0A251VB60, QTRD1, TGT, A0A251VGP3, A0A251VJ41
SNARE associated Golgi protein, and tRNA N(3)-methylcytidine methyltransferase METTL2/6/8-like: A0A251S1T1, A0A251T7X9, A0A251T9B1, A0A251TGW4, A0A251TT35, A0A251TW64, A0A251UIA9, A0A251UPG4, A0A251V0R6, A0A251VB60, A0A251VGP3, A0A251VJ41
tRNA N(3)-methylcytidine methyltransferase METTL2/6/8-like, and SNARE associated Golgi protein: A0A251S1T1, A0A251T7X9, A0A251TT35, A0A251UIA9, A0A251UPG4, A0A251V0R6
SNARE associated Golgi protein, and Negative regulation of programmed cell death: A0A251T9B1, A0A251TGW4, A0A251TW64, A0A251VGP3, A0A251VJ41
Queuine tRNA-ribosyltransferase, and PITH domain: A0A251TB50, A0A251TUZ2, A0A251UQI3, QTRD1, TGT
Mixed, incl. Transmembrane protein 41A/B, and Tryptophan/tyrosine permease family: A0A251RP27, A0A251S6R6, A0A251S7I2, A0A251S9Y8, A0A251SQN6, A0A251SV89, A0A251SX19, A0A251TID2, A0A251TJ26, A0A251TXP1, A0A251TXQ9, A0A251TYL0, A0A251U0V2, A0A251V984, A0A251VDJ3, A0A251VG48, A0A251VPF1
Tryptophan/tyrosine permease family, and Transmembrane amino acid transporter protein: A0A251S7I2, A0A251TXP1, A0A251TYL0, A0A251VG48, A0A251VPF1
Mixed, incl. Transmembrane protein 41A/B, and Caspase-like domain superfamily: A0A251RP27, A0A251S9Y8, A0A251SQN6, A0A251SX19, A0A251TID2, A0A251TJ26, A0A251V984
Mixed, incl. Protein of unknown function DUF2921, and Mannan metabolic process: A0A251RM51, A0A251RQZ5, A0A251RRT7, A0A251RTQ9, A0A251S2T8, A0A251S9E7, A0A251SHM6, A0A251SLG1, A0A251SVQ7, A0A251SX58, A0A251SXY8, A0A251SZ45, A0A251T024, A0A251T042, A0A251T050, A0A251T0N0, A0A251T0X8, A0A251T152, A0A251T1B5, A0A251T5L4, A0A251T9R6, A0A251TDI2, A0A251TEH5, A0A251TGI6, A0A251TM52, A0A251TMR9, A0A251TNA6, A0A251TWI4, A0A251TZI3, A0A251TZJ1, A0A251U120, A0A251U335, A0A251U4M2, A0A251U4N3, A0A251UR13, A0A251UV51, A0A251UWY6, A0A251UZZ2, A0A251V119, A0A251V1Y3, A0A251V271, A0A251V651, A0A251V7V4, A0A251V7V6, A0A251VKN0, iqd21, ATRBL15
Mixed, incl. Protein of unknown function DUF2921, and Mannan metabolic process: A0A251RRT7, A0A251RTQ9, A0A251S9E7, A0A251SHM6, A0A251SLG1, A0A251SVQ7, A0A251SX58, A0A251SZ45, A0A251T0N0, A0A251T9R6, A0A251TEH5, A0A251TGI6, A0A251TM52, A0A251TMR9, A0A251TNA6, A0A251TWI4, A0A251TZI3, A0A251TZJ1, A0A251U120, A0A251U335, A0A251U4M2, A0A251U4N3, A0A251UR13, A0A251UV51, A0A251UWY6, A0A251V119, A0A251V1Y3, A0A251V271, A0A251V7V4, A0A251V7V6, iqd21, ATRBL15
Mixed, incl. Protein of unknown function DUF2921, and Mannan metabolic process: A0A251RTQ9, A0A251S9E7, A0A251SHM6, A0A251SVQ7, A0A251SX58, A0A251SZ45, A0A251T0N0, A0A251TEH5, A0A251TGI6, A0A251TM52, A0A251TMR9, A0A251TNA6, A0A251TZI3, A0A251TZJ1, A0A251U120, A0A251U4N3, A0A251UV51, A0A251V119, A0A251V1Y3, A0A251V271, A0A251V7V4, A0A251V7V6, iqd21
Mixed, incl. Protein of unknown function DUF2921, and Probable O-methyltransferase UstE-like: A0A251RTQ9, A0A251S9E7, A0A251SHM6, A0A251SX58, A0A251TEH5, A0A251TGI6, A0A251TM52, A0A251TNA6, A0A251TZI3, A0A251TZJ1, A0A251U120, A0A251U4N3, A0A251UV51, A0A251V119, A0A251V271, A0A251V7V4, A0A251V7V6
Mixed, incl. Probable O-methyltransferase UstE-like, and Lung seven transmembrane receptor: A0A251RTQ9, A0A251S9E7, A0A251SHM6, A0A251TEH5, A0A251TGI6, A0A251TM52, A0A251TNA6, A0A251U120, A0A251U4N3, A0A251UV51, A0A251V119, A0A251V271
Mixed, incl. Probable O-methyltransferase UstE-like, and Lung seven transmembrane receptor: A0A251SHM6, A0A251TEH5, A0A251TGI6, A0A251TM52, A0A251U4N3, A0A251V119, A0A251V271
Suv3, DEXQ-box helicase domain, and Polyribonucleotide nucleotidyltransferase, RNA-binding domain superfamily: A0A251RQW7, A0A251RXN4, A0A251S7I1, A0A251SD95, A0A251SR35, A0A251UB65, RIF10
Mannan metabolic process, and Protein of unknown function (DUF4005): A0A251SVQ7, A0A251SZ45, A0A251T0N0, A0A251TMR9, iqd21
Bifunctional nuclease domain: A0A251TWI4, A0A251U4M2, A0A251UR13, A0A251UWY6, ATRBL15
Mixed, incl. Arsenite methyltransferase-like, and Mycolic acid cyclopropane synthase: A0A251RM51, A0A251S2T8, A0A251SXY8, A0A251T024, A0A251T042, A0A251T050, A0A251T0X8, A0A251T152, A0A251T1B5, A0A251TDI2, A0A251V651, A0A251VKN0
Mixed, incl. Arsenite methyltransferase-like, and Methyltransferase small domain: A0A251S2T8, A0A251T024, A0A251T042, A0A251T050, A0A251T0X8, A0A251TDI2
Mixed, incl. Lumenal side of membrane, and AT-hook motif nuclear-localized protein: A0A251RMQ4, A0A251RT97, A0A251RWQ0, SPPL4, A0A251SA22, A0A251SN11, A0A251SUY0, A0A251TGP0, A0A251THS4, CUTA, A0A251TZ08, AHL1, A0A251UF14, A0A251UGU9, A0A251UI27, A0A251UL13, ICI3, A0A251USH3, A0A251VC82, A0A251VD95, A0A251VG40, A0A251VL15, A0A251VNA1, A0A251VNK4
Mixed, incl. Lumenal side of membrane, and AT-hook motif nuclear-localized protein: A0A251RWQ0, SPPL4, A0A251SA22, A0A251SN11, A0A251SUY0, A0A251TGP0, A0A251THS4, CUTA, A0A251TZ08, AHL1, A0A251UF14, A0A251UGU9, A0A251UI27, A0A251UL13, A0A251USH3, A0A251VC82, A0A251VG40, A0A251VL15
Mixed, incl. Lumenal side of membrane, and Nitrogen regulatory PII-like, alpha/beta: A0A251RWQ0, SPPL4, A0A251SUY0, A0A251THS4, CUTA, A0A251TZ08, A0A251UF14, A0A251UGU9, A0A251UI27, A0A251UL13, A0A251USH3, A0A251VC82, A0A251VL15
Peptidase A22B, signal peptide peptidase, and Pentatricopeptide repeat-containing protein At4g14850-like, plant: SPPL4, A0A251SUY0, A0A251UF14, A0A251UI27, A0A251UL13, A0A251USH3
Mixed, incl. Peptidase A22B, signal peptide peptidase, and Nitrogen regulatory PII-like, alpha/beta: A0A251RWQ0, A0A251THS4, CUTA, A0A251TZ08, A0A251UGU9, A0A251VC82
Potato inhibitor I family, and AT-hook motif nuclear-localized protein: A0A251RMQ4, ICI3, A0A251VD95, A0A251VNA1, A0A251VNK4
Mixed, incl. Respiratory burst, and Mature ribosome assembly: BFN1, ATMAP70-5, A0A251S279, A0A251S362, A0A251SGC6, A0A251SI88, A0A251SR37, A0A251SYH3, A0A251SZ46, A0A251T5Y9, A0A251TDF4, A0A251TFH4, A0A251TG19, A0A251TKM6, GLR26, A0A251TLL3, A0A251TQJ4, A0A251TQV7, A0A251TR92, A0A251U4M6, A0A251U4T4, A0A251V267, A0A251V302, A0A251V3N0, A0A251VEF0, A0A251VK81, A0A251VNT0, PUB22, scp4
Mixed, incl. Mature ribosome assembly, and S1/P1 Nuclease: BFN1, ATMAP70-5, A0A251S279, A0A251S362, A0A251SR37, A0A251SYH3, A0A251SZ46, A0A251TFH4, A0A251TKM6, A0A251TQJ4, A0A251TQV7, A0A251TR92, A0A251V267, A0A251V302, A0A251V3N0, A0A251VEF0, A0A251VNT0, scp4
